One subsystem of KBase model GCF_000193375.1, a genome-scale metabolic model of Thermoproteus uzoniensis 768-20: 8 reactions and 4 genes.
The model file names no subsystems; reactions are grouped by the subsystem or pathway that their identifiers have in BiGG, VMH, KEGG or MetaCyc, so a group may be only a fragment of its pathway.

reaction | equation | compartment | EC | gene rule | PMID
maltose glucohydrolase | H2O + Maltose => 2 D-Glucose | cytosol | 3.2.1.20 | malA and malA | -
Amylomaltase (maltotetraose) | Maltose + Maltotetraose <=> D-Glucose + Maltopentaose | cytosol | 2.4.1.25, 2.4.1.8, 3.2.1.20 | malQ | -
Amylomaltase (maltopentaose) | Maltose + Maltopentaose <=> D-Glucose + Maltohexaose | cytosol | 2.4.1.25, 2.4.1.8, 3.2.1.20 | malQ | -
Amylomaltase (maltotriose) | Maltose + Amylotriose <=> D-Glucose + Maltotetraose | cytosol | 2.4.1.25, 2.4.1.8, 3.2.1.20 | malQ | -
alpha,alpha-Trehalose-6-phosphate phosphoglucohydrolase | D-Glucose + D-glucose-6-phosphate => H2O + Trehalose 6-phosphate | cytosol | 3.2.1.122, 3.2.1.93 | - | -
Trehalose-6-phosphate phosphohydrolase | H2O + Trehalose 6-phosphate => Phosphate + TRHL | cytosol | 3.1.3.12 | TUZN_RS04035 | -
cellobiose glucohydrolase | H2O + CELB => 2 beta-D-Glucose | cytosol | 3.2.1.21 | bgaS | -
cellobiose glucohydrolase | H2O + CELB => 2 D-Glucose | cytosol | 3.2.1.21, 3.2.1.74 | bgaS | -

Genes: malA, malQ, bgaS, TUZN_RS04035

Subsystem: Starch and sucrose metabolism